Protein modification > phosphorylation > CMGC protein kinase superfamily > protein kinase (GSK)
Acer truncatum, MapMan bin assignment (PLAZA 5.0)

Identifier: 18.4.3.4
Parent bin: Protein modification > phosphorylation > CMGC protein kinase superfamily

Genes assigned to this bin (6):
- Atru.chr6.533
- Atru.chr12.1602
- Atru.chr5.918
- Atru.chr6.2335
- Atru.chr10.1595
- Atru.chr6.2766
